Malonyl-CoA biosynthesis in Acidovorax soli

Class: Lipid metabolism. Proteins placed by automatic annotation (unreviewed entries).

Sub-pathway: malonyl-CoA from acetyl-CoA
Step 1 of 1: biotin carboxylase (EC 6.3.4.14). Genes: SAMN05421875_102251 (A0A1H3WI32), HNP48_002564 (A0A7X0U956)
  N(6)-biotinyl-L-lysyl-[protein] + hydrogencarbonate + ATP = N(6)-carboxybiotinyl-L-lysyl-[protein] + ADP + phosphate + H(+) [RHEA:13501]
Step 1 of 1: acetyl-CoA carboxytransferase (EC 2.1.3.15). Genes: accD (SAMN05421875_103166, A0A1H3X3P4), accA (SAMN05421875_10715, A0A1H3Z6E7), accA (HNP48_004537, A0A7X0PH38), accD (HNP48_002982, A0A7X0U9S3)
  N(6)-carboxybiotinyl-L-lysyl-[protein] + acetyl-CoA = N(6)-biotinyl-L-lysyl-[protein] + malonyl-CoA [RHEA:54728]
